Organism: Xenopus tropicalis

Inferred computationally, by protein orthology, from the curated human pathway; names of forms and residue numbers follow that pathway's proteins.

Steps (the source gives no order):

Step 1. Ac-PTGS2 dimer oxidises DPAn-3 to 17-HDPAn-3
Inputs: DPAn-3 + O2
Outputs: 17-HDPAn-3
Compartment: cytosol
Catalysed by: Ac-PTGS2 dimer [endoplasmic reticulum membrane], oxidoreductase activity, acting on single donors with incorporation of molecular oxygen (active unit: O-acetyl-L-serine-PTGS2 (ptgs2)) (EC 1.13)
Where:
  DPAn-3 = (7Z,10Z,13Z,16Z,19Z)-docosapentaenoate
  17-HDPAn-3 = (7Z,10Z,13Z,15E,19Z)-17-hydroperoxydocosapentaenoate
  Ac-PTGS2 dimer = complex of O-acetyl-L-serine-PTGS2 (ptgs2), PTGS2, heme b
  O-acetyl-L-serine-PTGS2 (ptgs2): with O-acetyl-L-serine at 516
References, PMID: 23786234, 20436486, 12391014, 26859324

Step 2. ALOX5 oxidises EPA to 5-HEPE
Inputs: EPA + O2
Outputs: 5-HEPE
Compartment: cytosol
Catalysed by: ALOX5(1-674), oxidoreductase activity, acting on single donors with incorporation of molecular oxygen (EC 1.13)
Where:
  EPA = all-cis-5,8,11,14,17-icosapentaenoate
References, PMID: 8847485, 24736647

Step 3. ALOX5 oxidises DPAn-3 to 7-HDPAn-3
Inputs: DPAn-3 + O2
Outputs: 7-HDPAn-3
Compartment: cytosol
Catalysed by: ALOX5(1-674), oxidoreductase activity, acting on single donors with incorporation of molecular oxygen (EC 1.13)
Where:
  7-HDPAn-3 = (8E,10Z,13Z,16Z,19Z)-7-hydroxydocosapentaenoate
References, PMID: 24736647

Step 4. Ac-PTGS2 dimer oxidises DHA to 17-HDHA (macrophages)
Inputs: DHA + O2
Outputs: 17-HDHA
Compartment: cytosol
Catalysed by: Ac-PTGS2 dimer [endoplasmic reticulum membrane], oxidoreductase activity, acting on single donors with incorporation of molecular oxygen (active unit: O-acetyl-L-serine-PTGS2 (ptgs2)) (EC 1.13)
Where:
  DHA = (4Z,7Z,10Z,13Z,16Z,19Z)-docosahexaenoate
  17-HDHA = (4Z,7Z,10Z,13Z,15E,19Z)-17-hydroxydocosahexaenoate
References, PMID: 23786234, 20436486, 12391014, 26859324
Follows, from another pathway: ASA- acetylates PTGS2

Step 5. PTGS2 dimer oxidises DHA to 13-HDHA
Inputs: AH2 + DHA + O2
Outputs: 13-HDHA + A
Compartment: cytosol
Catalysed by: PTGS2 dimer [endoplasmic reticulum membrane], oxidoreductase activity, acting on single donors with incorporation of molecular oxygen (active unit: PTGS2) (EC 1.13)
Where:
  AH2 = hydrogen donor
  13-HDHA = (4Z,7Z,10Z,14E,16Z,19Z)-13-hydroxydocosahexaenoate
  A = hydrogen acceptor
  PTGS2 dimer = complex of 2 PTGS2, heme b
References, PMID: 26712011, 20436486, 12391014

Step 6. ALOX5 oxidises DHA to 7-HDHA
Inputs: DHA + O2
Outputs: 7-HDHA
Compartment: cytosol
Catalysed by: ALOX5(1-674), oxidoreductase activity, acting on single donors with incorporation of molecular oxygen (EC 1.13)
Where:
  7-HDHA = (4Z,8E,10Z,13Z,16Z,19Z)-7-hydroxydocosahexaenoate
References, PMID: 24736647

Step 7. PTGS2 dimer oxidises EPA to PGH3
Inputs: EPA + O2
Outputs: PGH3
Compartment: cytosol
Catalysed by: PTGS2 dimer [endoplasmic reticulum membrane], oxidoreductase activity, acting on single donors with incorporation of molecular oxygen (active unit: PTGS2) (EC 1.13)
Where:
  PGH3 = prostaglandin H3(1-)
References, PMID: 6578214, 23734181, 11786541, 20436486, 12391014, 17519235

Genes (2): alox5, ptgs2

These steps make up the pathway: Biosynthesis of electrophilic ω-3 PUFA oxo-derivatives
Reactome R-XTR-9027604; GO: long-chain fatty acid biosynthetic process (GO:0042759)

Part of: Biosynthesis of specialized proresolving mediators (SPMs)

References, PMID: 21967980, 26290393, 24201219, 26339618